L-valine biosynthesis in Clostridium oryzae

Class: Amino-acid biosynthesis. Proteins placed by automatic annotation (unreviewed entries).

Sub-pathway: L-valine from pyruvate
Step 1 of 4: acetolactate synthase (EC 2.2.1.6). Genes: ilvB_2 (CLORY_28380, A0A1V4IKC5), ilvB_1 (CLORY_23660, A0A1V4IN48), ilvN (CLORY_23650, A0A1V4INH9)
  2 pyruvate + H(+) = (2S)-2-acetolactate + CO2 [RHEA:25249]
Step 2 of 4: ketol-acid reductoisomerase (NADP(+)) (EC 1.1.1.86); ketol-acid reductoisomerase [NAD(P)(+)] (EC 1.1.1.383). Genes: ilvC (CLORY_28370, A0A1V4IKW8)
  (2R)-2,3-dihydroxy-3-methylbutanoate + NADP(+) = (2S)-2-acetolactate + NADPH + H(+) [RHEA:22068]
  (2R,3R)-2,3-dihydroxy-3-methylpentanoate + NADP(+) = (S)-2-ethyl-2-hydroxy-3-oxobutanoate + NADPH + H(+) [RHEA:13493]
Step 3 of 4: dihydroxy-acid dehydratase (EC 4.2.1.9). Genes: ilvD_1 (CLORY_19740, A0A1V4IQ34)
  (2R,3R)-2,3-dihydroxy-3-methylpentanoate = (S)-3-methyl-2-oxopentanoate + H2O [RHEA:27694]
  (2R)-2,3-dihydroxy-3-methylbutanoate = 3-methyl-2-oxobutanoate + H2O [RHEA:24809]
Step 4 of 4: branched-chain-amino-acid transaminase (EC 2.6.1.42). Genes: ilvE (CLORY_17880, A0A1V4IRB0)
  L-isoleucine + 2-oxoglutarate = (S)-3-methyl-2-oxopentanoate + L-glutamate [RHEA:24801]
  L-valine + 2-oxoglutarate = 3-methyl-2-oxobutanoate + L-glutamate [RHEA:24813]
  L-leucine + 2-oxoglutarate = 4-methyl-2-oxopentanoate + L-glutamate [RHEA:18321]
